CDP-diacylglycerol biosynthesis in Geobacillus genomosp. 3

Class: Phospholipid metabolism. Proteins placed by automatic annotation (unreviewed entries).

Sub-pathway: CDP-diacylglycerol from sn-glycerol 3-phosphate
Step 3 of 3: phosphatidate cytidylyltransferase (EC 2.7.7.41). Genes: M493_06365 (S5ZMH3)
  a 1,2-diacyl-sn-glycero-3-phosphate + CTP + H(+) = a CDP-1,2-diacyl-sn-glycerol + diphosphate [RHEA:16229]
